# Thiamine metabolism - Staphylococcus kloosii
KEGG pathway skl00730
Organism: Staphylococcus kloosii (Prokaryotes > Bacteria > Bacilli > Staphylococcus)
Genes are placed on KEGG's reference pathway by orthology. The organism may not use every step.
Class: Metabolism > Metabolism of cofactors and vitamins

Thiamine salvage pathway, HMP/HET => TMP (module M00899, complete in this genome)
1) 5-(2-Hydroxyethyl)-4-methylthiazole => 4-Methyl-5-(2-phosphooxyethyl)thiazole. ATP + 5-(2-Hydroxyethyl)-4-methylthiazole <=> ADP + 4-Methyl-5-(2-phosphooxyethyl)thiazole (R04448, EC 2.7.1.50). Catalysed by hydroxyethylthiazole kinase: C7J89_05510.
2) New starting compound: 4-Amino-5-hydroxymethyl-2-methylpyrimidine => 4-Amino-2-methyl-5-(phosphooxymethyl)pyrimidine. ATP + 4-Amino-5-hydroxymethyl-2-methylpyrimidine <=> ADP + 4-Amino-2-methyl-5-(phosphooxymethyl)pyrimidine (R03471, EC 2.7.1.49). Catalysed by hydroxymethylpyrimidine/phosphomethylpyrimidine kinase: thiD (C7J89_05505).
3) 4-Amino-2-methyl-5-(phosphooxymethyl)pyrimidine => 4-Amino-5-hydroxymethyl-2-methylpyrimidine diphosphate. ATP + 4-Amino-2-methyl-5-(phosphooxymethyl)pyrimidine <=> ADP + 4-Amino-5-hydroxymethyl-2-methylpyrimidine diphosphate (R04509, EC 2.7.4.7). Catalysed by hydroxymethylpyrimidine/phosphomethylpyrimidine kinase: thiD.
4) 4-Amino-5-hydroxymethyl-2-methylpyrimidine diphosphate + 4-Methyl-5-(2-phosphooxyethyl)thiazole => Thiamin monophosphate. 4-Amino-5-hydroxymethyl-2-methylpyrimidine diphosphate + 4-Methyl-5-(2-phosphooxyethyl)thiazole <=> Diphosphate + Thiamin monophosphate (R03223, EC 2.5.1.3). Catalysed by thiamine-phosphate pyrophosphorylase: C7J89_05515.

Thiamine biosynthesis, prokaryotes, AIR (+ DXP/glycine) => TMP/TPP (module M00895, partly present)
1) Sulfur-carrier protein => Adenylyl-[sulfur-carrier protein]. Sulfur-carrier protein + ATP <=> Adenylyl-[sulfur-carrier protein] + Diphosphate (R07459, EC 2.7.7.73). Catalysed by sulfur carrier protein ThiS adenylyltransferase: C7J89_03125.
2) Adenylyl-[sulfur-carrier protein] => Thiocarboxy-[sulfur-carrier protein]. [Enzyme]-S-sulfanylcysteine + Adenylyl-[sulfur-carrier protein] + Reduced acceptor <=> AMP + Thiocarboxy-[sulfur-carrier protein] + [Enzyme]-cysteine + Acceptor (R07461, EC 2.8.1.4). Catalysed by tRNA uracil 4-sulfurtransferase: C7J89_07340.
3) New starting compound: Glycine => Iminoglycine. Glycine + Oxygen <=> Iminoglycine + Hydrogen peroxide (R07463, EC 1.4.3.19). Catalysed by glycine oxidase: C7J89_03110.
4) 1-Deoxy-D-xylulose 5-phosphate + Iminoglycine + Thiocarboxy-[sulfur-carrier protein] => 2-[(2R,5Z)-2-Carboxy-4-methylthiazol-5(2H)-ylidene]ethyl phosphate. 1-Deoxy-D-xylulose 5-phosphate + Iminoglycine + Thiocarboxy-[sulfur-carrier protein] <=> 2-[(2R,5Z)-2-Carboxy-4-methylthiazol-5(2H)-ylidene]ethyl phosphate + Sulfur-carrier protein + 2 H2O (R10247, EC 2.8.1.10). Catalysed by thiazole synthase: C7J89_03120.
5) 2-[(2R,5Z)-2-Carboxy-4-methylthiazol-5(2H)-ylidene]ethyl phosphate <=> 2-(2-Carboxy-4-methylthiazol-5-yl)ethyl phosphate (R09977, EC 5.3.99.10). Catalysed by thiazole tautomerase (transcriptional regulator TenI): C7J89_03105.
6) New starting compound: Aminoimidazole ribotide => 4-Amino-2-methyl-5-(phosphooxymethyl)pyrimidine. Aminoimidazole ribotide + S-Adenosyl-L-methionine <=> 4-Amino-2-methyl-5-(phosphooxymethyl)pyrimidine + 5'-Deoxyadenosine + L-Methionine + Formate + CO (R03472, EC 4.1.99.17). Catalysed by phosphomethylpyrimidine synthase: C7J89_10530.
7) 4-Amino-2-methyl-5-(phosphooxymethyl)pyrimidine => 4-Amino-5-hydroxymethyl-2-methylpyrimidine diphosphate. Reaction R04509 (thiD), as in step 3 of module M00899.
8) 4-Amino-5-hydroxymethyl-2-methylpyrimidine diphosphate + 2-(2-Carboxy-4-methylthiazol-5-yl)ethyl phosphate => Thiamin monophosphate. 4-Amino-5-hydroxymethyl-2-methylpyrimidine diphosphate + 2-(2-Carboxy-4-methylthiazol-5-yl)ethyl phosphate <=> Thiamin monophosphate + Diphosphate + CO2 (R10712, EC 2.5.1.3). Catalysed by thiamine-phosphate pyrophosphorylase: C7J89_05515.
9) Thiamin monophosphate => Thiamin diphosphate. Reaction R00617. No gene is listed for this step.

Further reactions
  Thiamin monophosphate => Thiamine. Thiamin monophosphate + H2O <=> Thiamine + Orthophosphate (R02135, EC 3.1.3.100). Catalysed by ribosome biogenesis GTPase / thiamine phosphate phosphatase: rsgA (C7J89_09730).
  Thiamine => Thiamin diphosphate. ATP + Thiamine <=> AMP + Thiamin diphosphate (R00619, EC 2.7.6.2). Catalysed by thiamine pyrophosphokinase: C7J89_09720.
  Thiamin diphosphate => Thiamin monophosphate. Thiamin diphosphate + H2O <=> Thiamin monophosphate + Orthophosphate (R00615, EC 3.6.1.-). Catalysed by ribosome biogenesis GTPase / thiamine phosphate phosphatase: rsgA.
  Thiamin diphosphate => Thiamin triphosphate. Thiamin diphosphate + ADP <=> Thiamin triphosphate + AMP (R11319, EC 2.7.4.3). Catalysed by adenylate kinase: C7J89_04935.
  Thiamine => 4-Amino-5-hydroxymethyl-2-methylpyrimidine + 5-(2-Hydroxyethyl)-4-methylthiazole. Thiamine + H2O <=> 4-Amino-5-hydroxymethyl-2-methylpyrimidine + 5-(2-Hydroxyethyl)-4-methylthiazole + H+ (R02133, EC 3.5.99.2). Catalysed by thiaminase (transcriptional activator TenA): tenA (C7J89_05500).
  N-Formyl-4-amino-5-aminomethyl-2-methylpyrimidine => 4-Amino-5-aminomethyl-2-methylpyrimidine. N-Formyl-4-amino-5-aminomethyl-2-methylpyrimidine + H2O <=> 4-Amino-5-aminomethyl-2-methylpyrimidine + Formate (R11313, EC 3.5.1.-). Catalysed by formylaminopyrimidine deformylase: C7J89_02985.
  4-Amino-5-aminomethyl-2-methylpyrimidine => 4-Amino-5-hydroxymethyl-2-methylpyrimidine. 4-Amino-5-aminomethyl-2-methylpyrimidine + H2O <=> 4-Amino-5-hydroxymethyl-2-methylpyrimidine + Ammonia (R09993, EC 3.5.99.2). Catalysed by thiaminase (transcriptional activator TenA): tenA.
  [Enzyme]-cysteine + L-Cysteine => [Enzyme]-S-sulfanylcysteine. [Enzyme]-cysteine + L-Cysteine <=> [Enzyme]-S-sulfanylcysteine + L-Alanine (R07460, EC 2.8.1.7). Catalysed by cysteine desulfurase: C7J89_07335, C7J89_07790.

Modules complete in this genome
  Thiamine salvage pathway, HMP/HET => TMP (M00899)
